A KEGG organism pathway
Organism: Eriocheir sinensis (Chinese mitten crab) (Eukaryotes > Animals > other Arthropods > Crustaceans)
Genes are placed on KEGG's reference pathway by orthology. The organism may not use every step.

Genes:
  126982750: transcription initiation factor IIA subunit 1-like [K03122]
  126987924: transcription initiation factor IIB-like [K03124]
  126989603: transcription initiation factor IIB-like [K03124]
  127001511: uncharacterized protein LOC127001511 isoform X1 [K03120]
  Tbp (127001901): uncharacterized protein LOC127001901 [K03120]
  Taf1 (127006271): transcription initiation factor TFIID subunit 1-like isoform X1 [K03125; EC 2.3.1.48, 2.7.11.1]
  Taf2 (127009696): transcription initiation factor TFIID subunit 2-like [K03128]
  Taf7 (126999983): transcription initiation factor TFIID subunit 7-like isoform X1 [K03132]
  Taf8 (127005198): transcription initiation factor TFIID subunit 8-like [K14649]
  126987273: transcription initiation factor TFIID subunit 10-like [K03134]
  126995178: TAF5-like RNA polymerase II p300/CBP-associated factor-associated factor 65 kDa subunit 5L isoform X1 [K03130]
  Taf5 (127005676): transcription initiation factor TFIID subunit 5-like [K03130]
  126981891: transcription initiation factor TFIID subunit 4-like isoform X1 [K03129]
  Taf12 (126997675): transcription initiation factor TFIID subunit 12-like isoform X1 [K03126]
  127007385: transcription initiation factor TFIID subunit 6-like [K03131]
  127009697: TAF6-like RNA polymerase II p300/CBP-associated factor-associated factor 65 kDa subunit 6L isoform X1 [K03131]
  Taf9 (127004339): transcription initiation factor TFIID subunit 9-like [K14535]
  Taf11 (126985094): transcription initiation factor TFIID subunit 11-like isoform X1 [K03135]
  TfIIEalpha (127003314): general transcription factor IIE subunit 1-like [K03136]
  TfIIEbeta (126988759): transcription initiation factor IIE subunit beta-like [K03137]
  TfIIFalpha (127005060): general transcription factor IIF subunit 1-like [K03138]
  TfIIFbeta (127000728): general transcription factor IIF subunit 2-like [K03139; EC 5.6.2.-]
  Tfb1 (126981108): general transcription factor IIH subunit 1-like isoform X1 [K03141]
  Ssl1 (127004083): general transcription factor IIH subunit 2-like [K03142]
  126980828: general transcription factor IIH subunit 3-like [K03143]
  126992534: general transcription factor IIH subunit 3-like [K03143]
  mrn (127004385): general transcription factor IIH subunit 4-like [K03144]
  hay (126996611): general transcription and DNA repair factor IIH helicase subunit XPB-like [K10843; EC 5.6.2.4]
  Xpd (126982373): general transcription and DNA repair factor IIH helicase subunit XPD-like [K10844; EC 5.6.2.3]
  Cdk7 (127009646): cyclin-dependent kinase 7-like [K02202; EC 2.7.11.22, 2.7.11.23]
  Mat1 (127001692): CDK-activating kinase assembly factor MAT1-like [K10842]
  CycH (127002028): cyclin-H-like [K06634]

Name of this pathway: Basal transcription factors - Eriocheir sinensis (Chinese mitten crab)
KEGG pathway esn03022
Class: Genetic Information Processing > Transcription
